L-lysine biosynthesis via DAP pathway in Terrihabitans soli

Class: Amino-acid biosynthesis. Proteins placed by automatic annotation (unreviewed entries).

Sub-pathway: (S)-tetrahydrodipicolinate from L-aspartate
Step 1 of 4: aspartate kinase (EC 2.7.2.4). Genes: IZ6_04660 (A0A6S6QRR9)
  L-aspartate + ATP = 4-phospho-L-aspartate + ADP [RHEA:23776]
Step 2 of 4: aspartate-semialdehyde dehydrogenase (EC 1.2.1.11). Genes: asd (IZ6_01870, A0A6S6QQ84)
  L-aspartate 4-semialdehyde + phosphate + NADP(+) = 4-phospho-L-aspartate + NADPH + H(+) [RHEA:24284]
Step 3 of 4: 4-hydroxy-tetrahydrodipicolinate synthase (EC 4.3.3.7). Genes: dapA (IZ6_12090, A0A6S6QJJ6)
  L-aspartate 4-semialdehyde + pyruvate = (2S,4S)-4-hydroxy-2,3,4,5-tetrahydrodipicolinate + H2O + H(+) [RHEA:34171]
Step 4 of 4: 4-hydroxy-tetrahydrodipicolinate reductase (EC 1.17.1.8). Genes: dapB (IZ6_31270, A0A6S6QYN8)
  (S)-2,3,4,5-tetrahydrodipicolinate + NADP(+) + H2O = (2S,4S)-4-hydroxy-2,3,4,5-tetrahydrodipicolinate + NADPH + H(+) [RHEA:35331]
  (S)-2,3,4,5-tetrahydrodipicolinate + NAD(+) + H2O = (2S,4S)-4-hydroxy-2,3,4,5-tetrahydrodipicolinate + NADH + H(+) [RHEA:35323]

Sub-pathway: LL-2,6-diaminopimelate from (S)-tetrahydrodipicolinate (succinylase route)
Step 1 of 3: 2,3,4,5-tetrahydropyridine-2,6-dicarboxylate N-succinyltransferase (EC 2.3.1.117). Genes: dapD (IZ6_27340, A0A6S6QSE0)
  (S)-2,3,4,5-tetrahydrodipicolinate + succinyl-CoA + H2O = (S)-2-succinylamino-6-oxoheptanedioate + CoA [RHEA:17325]
Step 3 of 3: succinyl-diaminopimelate desuccinylase (EC 3.5.1.18). Genes: dapE (IZ6_27380, A0A6S6QL06)
  N-succinyl-(2S,6S)-2,6-diaminopimelate + H2O = (2S,6S)-2,6-diaminopimelate + succinate [RHEA:22608]

Sub-pathway: DL-2,6-diaminopimelate from LL-2,6-diaminopimelate
Step 1 of 1: diaminopimelate epimerase (EC 5.1.1.7). Genes: dapF (IZ6_02070, A0A6S6QQA8)
  (2S,6S)-2,6-diaminopimelate = meso-2,6-diaminopimelate [RHEA:15393]

Sub-pathway: L-lysine from DL-2,6-diaminopimelate
Step 1 of 1: diaminopimelate decarboxylase (EC 4.1.1.20). Genes: lysA (IZ6_02940, A0A6S6QL02)
  meso-2,6-diaminopimelate + H(+) = L-lysine + CO2 [RHEA:15101]
